A KEGG organism pathway
Organism: Quatrionicoccus australiensis (Prokaryotes > Bacteria > Betaproteobacteria > Quatrionicoccus)
Derived from the reference map by orthology, which does not show that the pathway is active here.

## Interactions and regulation (reference wiring, genes placed by orthology)
Orthophosphate is linked to phoR (relation type not given).
phoR activates phoB and KI612_11165 [phoB1] by phosphorylation.
phoB induces expression of KI612_05445 [ALP].
KI612_11165 [phoB1] induces expression of KI612_05445 [ALP].
Nitrate/Nitrite is linked to KI612_08280 [narX] (relation type not given).
KI612_08280 [narX] activates narL by phosphorylation.
narL induces expression of fdnG.
Potassium cation is linked to KI612_12670 [envZ]/KI612_09090 [envZ] (relation type not given).
KI612_12670 [envZ]/KI612_09090 [envZ] activates ompR by phosphorylation.
KI612_05925 [rstB] activates KI612_05930 [rstA] by phosphorylation.
creC activates creB by phosphorylation.
Copper is linked to KI612_09945 [cusS] (relation type not given).
KI612_09945 [cusS] activates KI612_09940 [cusR] by phosphorylation.
KI612_09940 [cusR] induces expression of KI612_09900 [cusB] and KI612_09895 [cusA].
KI612_16570 [mtrA] induces expression of dnaA.
KI612_12170 [glnD] activates KI612_14160 [glnB]/KI612_01500 [glnB].
KI612_14160 [glnB]/KI612_01500 [glnB] activates glnL.
glnL activates ntrC by phosphorylation.
ntrC induces expression of glnA.
Nitrogen is linked to glnL and KI612_00130 [ntrY] (relation type not given).
KI612_00130 [ntrY] activates KI612_00135 [ntrX] by phosphorylation.
KI612_00135 [ntrX] induces expression of nifA.
Succinate/(S)-Malate/L-Aspartate is linked to KI612_16490 [dctB] (relation type not given).
KI612_16490 [dctB] activates KI612_16500 [dctD] by phosphorylation.
KI612_16500 [dctD] induces expression of KI612_06580 [dctA].
KI612_16705 [pilS] activates the complex of KI612_16700 [pilR] + KI612_19570 [rpoN] by phosphorylation.
The complex of KI612_16700 [pilR] + KI612_19570 [rpoN] induces expression of KI612_04070 [pilA].
Hydrogen is linked to the complex of KI612_18825 [hupU] + KI612_18820 [hupV] (relation type not given).
The complex of KI612_18825 [hupU] + KI612_18820 [hupV] activates KI612_18800 [hupT].
KI612_18800 [hupT] inhibits KI612_18830 [hupR] by phosphorylation.
KI612_18830 [hupR] induces expression of KI612_18925 [hyaA], KI612_18920 [hyaB] and cybH.
KI612_11730 [glrK] activates the complex of KI612_11720 [glrR] + KI612_19570 [rpoN] by phosphorylation.
The complex of KI612_18475 [pilJ] + KI612_18470 [chpA] + KI612_18480 [pilI] activates KI612_18490 [pilG] and KI612_18485 [pilH]/KI612_02340 [pilH] by phosphorylation.
The complex of KI612_02890 [cheA] group (KI612_02890 [cheA], KI612_04280 [cheA], KI612_04340 [cheA], KI612_10385 [cheA]) + KI612_01980 [aer] group (KI612_01980 [aer], KI612_09485 [aer], KI612_10990 [mcp], KI612_11560 [mcp], KI612_11650 [mcp], KI612_13810 [mcp], KI612_15065 [mcp], KI612_15370 [mcp], KI612_15750 [mcp], KI612_16050 [mcp], KI612_17320 [mcp], KI612_19460 [mcp], KI612_00345 [mcp], KI612_02880 [mcp], KI612_02885 [mcp], KI612_02905 [mcp], KI612_03305 [mcp], KI612_04270 [mcp], KI612_04290 [mcp], KI612_04295 [mcp], KI612_06010 [mcp], KI612_07020 [mcp], KI612_07640 [mcp], KI612_10375 [mcp], KI612_10390 [mcp]) + KI612_02875 [cheW]/KI612_04285 [cheW]/KI612_10395 [cheW] activates cheY group (cheY, KI612_13035 [cheY], KI612_17350 [cheY], KI612_01995 [cheY], KI612_02900 [cheY], KI612_04275 [cheY], KI612_10370 [cheY]), KI612_02860 [cheB] group (KI612_02860 [cheB], KI612_04310 [cheB], KI612_10415 [cheB], KI612_18090 [cheBR]) and KI612_04320 [cheV]/KI612_04325 [cheV] by phosphorylation.
KI612_02860 [cheB] group inhibits KI612_01980 [aer] group by demethylation.
KI612_02870 [cheR] group (KI612_02870 [cheR], KI612_04300 [cheR], KI612_10405 [cheR], KI612_18090 [cheBR]) activates KI612_01980 [aer] group by methylation.
Succinate/Fumarate is linked to KI612_06575 [dctS] (relation type not given).
KI612_06575 [dctS] activates KI612_06570 [dctR] by phosphorylation.
KI612_06570 [dctR] induces expression of KI612_06585 [dctP], KI612_06590 [dctQ] and KI612_06595 [dctM].
Tetrathionate is linked to KI612_07685 [ttrS] (relation type not given).
KI612_02925 [algZ] activates KI612_02930 [algR] by phosphorylation.
KI612_07690 [fixJ] induces expression of nifA.
KI612_19570 [rpoN] induces expression of KI612_04520 [flrB].
KI612_04520 [flrB] activates KI612_04525 [flrC] by phosphorylation.
KI612_19570 [rpoN] induces expression of KI612_17735 [aauS].
KI612_17735 [aauS] activates KI612_17740 [aauR] by phosphorylation.
KI612_17740 [aauR] induces expression of KI612_08430 [aspQ] and KI612_04165 [gltI].
L-Glutamate is linked to KI612_17735 [aauS] (relation type not given).
KI612_07415 [rpfG] acts indirectly on KI612_19570 [rpoN].
KI612_13160 [regB]/KI612_15035 [regB] activates KI612_13165 [regA]/KI612_15030 [regA]/KI612_18715 [regA] by phosphorylation.
KI612_13165 [regA]/KI612_15030 [regA]/KI612_18715 [regA] induces expression of KI612_15090 [CYC] group (KI612_15090 [CYC], KI612_15365 [CYC], KI612_16545 [CYC], KI612_01525 [CYC], KI612_13570 [CYC]), nifA, petA, KI612_16205 [CYTB], KI612_16200 [CYC1], ccoN, ccoO, KI612_04225 [ccoQ]/KI612_09560 [ccoQ], ccoP, KI612_13050 [cydA]/KI612_15050 [cydA], cydB and cydX.
KI612_01760 [hsbR] inhibits KI612_11120 [hsbA]/KI612_16555 [hsbA]/KI612_04315 [hsbA] by phosphorylation.
KI612_11120 [hsbA]/KI612_16555 [hsbA]/KI612_04315 [hsbA] inhibits flgM.
flgM inhibits KI612_04365 [fliA].

## Genes
phoR (KI612_03375): phosphate regulon sensor histidine kinase PhoR [K07636; EC 2.7.13.3]
phoB (KI612_03370): phosphate regulon transcriptional regulator PhoB [K07657]
KI612_11165: response regulator [K07658]
KI612_05445: alkaline phosphatase [K01077; EC 3.1.3.1]
KI612_03345: PstS family phosphate ABC transporter substrate-binding protein [K02040]
KI612_12670: HAMP domain-containing protein [K07638; EC 2.7.13.3]
KI612_09090: HAMP domain-containing protein [K07638; EC 2.7.13.3]
ompR (KI612_09095): two-component system response regulator OmpR [K07659]
KI612_05925: two-component sensor histidine kinase [K07639; EC 2.7.13.3]
KI612_05930: winged helix-turn-helix domain-containing protein [K07661]
KI612_11370: DegQ family serine endoprotease [K04771; EC 3.4.21.107]
KI612_09330: DegQ family serine endoprotease [K04771; EC 3.4.21.107]
creC (KI612_05790): two-component system sensor histidine kinase CreC [K07641; EC 2.7.13.3]
creB (KI612_05795): two-component system response regulator CreB [K07663]
KI612_18725: efflux RND transporter periplasmic adaptor subunit [K07799]
KI612_09945: heavy metal sensor histidine kinase [K07644; EC 2.7.13.3]
KI612_09940: heavy metal response regulator transcription factor [K07665]
KI612_09900: efflux RND transporter periplasmic adaptor subunit [K07798]
KI612_09895: efflux RND transporter permease subunit [K07787]
KI612_04575: flagellin FliC [K02406]
KI612_04365: RNA polymerase sigma factor FliA [K02405]
motA (KI612_04260): flagellar motor stator protein MotA [K02556]
KI612_04370: flagellar motor protein [K02556]
KI612_16570: response regulator [K07670]
dnaA (KI612_00005): chromosomal replication initiator protein DnaA [K02313]
KI612_07740: CoA ester lyase [K01644; EC 4.1.3.34]
KI612_02925: histidine kinase [K08082; EC 2.7.13.3]
KI612_02930: response regulator transcription factor [K08083]
KI612_08280: type IV pili methyl-accepting chemotaxis transducer N-terminal domain-containing protein [K07673; EC 2.7.13.3]
narL (KI612_08275): two-component system response regulator NarL [K07684]
fdnG (KI612_01395): formate dehydrogenase-N subunit alpha [K08348; EC 1.17.5.3]
KI612_15300: HAMP domain-containing protein [K07675; EC 2.7.13.3]
KI612_15355: sensor histidine kinase [K07675; EC 2.7.13.3]
KI612_15295: response regulator [K07689]
KI612_15360: response regulator transcription factor [K07689]
KI612_02345: Flp family type IVb pilin [K02651]
cpaB (KI612_02360): Flp pilus assembly protein CpaB [K02279]
KI612_02365: type II and III secretion system protein family protein [K02280]
KI612_02370: hypothetical protein [K02282]
KI612_02375: CpaF family protein [K02283; EC 7.4.2.8]
KI612_02380: type II secretion system F family protein [K12510]
KI612_02385: type II secretion system F family protein [K12511]
KI612_02390: tetratricopeptide repeat protein [K27079]
KI612_02405: hypothetical protein [K27080]
KI612_12170: [protein-PII] uridylyltransferase [K00990; EC 2.7.7.59]
KI612_14160: P-II family nitrogen regulator [K04751]
KI612_01500: P-II family nitrogen regulator [K04751]
glnL (KI612_02205): nitrogen regulation protein NR(II) [K07708; EC 2.7.13.3]
ntrC (KI612_02210): nitrogen regulation protein NR(I) [K07712]
glnA (KI612_02180): type I glutamate--ammonia ligase [K01915; EC 6.3.1.2]
KI612_00130: HAMP domain-containing protein [K13598; EC 2.7.13.3]
KI612_00135: sigma-54-dependent Fis family transcriptional regulator [K13599]
nifA (KI612_05195): nif-specific transcriptional activator NifA [K02584]
KI612_13315: acetyl-CoA C-acetyltransferase [K00626; EC 2.3.1.9]
KI612_00420: acetyl-CoA C-acyltransferase [K00626; EC 2.3.1.9]
KI612_06465: acetyl-CoA C-acyltransferase family protein [K00626; EC 2.3.1.9]
KI612_05130: extracellular solute-binding protein [K08478]
KI612_16490: sensor histidine kinase [K10125; EC 2.7.13.3]
KI612_16500: sigma-54-dependent Fis family transcriptional regulator [K10126]
KI612_06580: dicarboxylate/amino acid:cation symporter [K11103]
KI612_16705: histidine kinase [K02668; EC 2.7.13.3]
KI612_16700: sigma-54-dependent Fis family transcriptional regulator [K02667]
KI612_19570: RNA polymerase factor sigma-54 [K03092]
KI612_04070: pilin [K02650]
KI612_11730: HAMP domain-containing protein [K07711; EC 2.7.13.3]
KI612_11720: sigma 54-interacting transcriptional regulator [K07715]
KI612_18825: HupU protein [K23548; EC 1.12.99.6]
KI612_18820: nickel-dependent hydrogenase large subunit [K23549; EC 1.12.99.6]
KI612_18800: PAS domain S-box protein [K19661; EC 2.7.13.3]
KI612_18830: sigma-54-dependent Fis family transcriptional regulator [K19641]
KI612_18925: hydrogenase small subunit [K06282; EC 1.12.99.6]
KI612_18920: nickel-dependent hydrogenase large subunit [K06281; EC 1.12.99.6]
cybH (KI612_18915): Ni/Fe-hydrogenase, b-type cytochrome subunit [K03620]
KI612_02870: protein-glutamate O-methyltransferase CheR [K00575; EC 2.1.1.80]
KI612_04300: chemotaxis protein CheR [K00575; EC 2.1.1.80]
KI612_10405: protein-glutamate O-methyltransferase CheR [K00575; EC 2.1.1.80]
KI612_18090: EAL domain-containing protein [K13924; EC 2.1.1.80, 3.1.1.61]
KI612_10990: methyl-accepting chemotaxis protein [K03406]
KI612_11560: methyl-accepting chemotaxis protein [K03406]
KI612_11650: methyl-accepting chemotaxis protein [K03406]
KI612_13810: methyl-accepting chemotaxis protein [K03406]
KI612_15065: methyl-accepting chemotaxis protein [K03406]
KI612_15370: methyl-accepting chemotaxis protein [K03406]
KI612_15750: methyl-accepting chemotaxis protein [K03406]
KI612_16050: methyl-accepting chemotaxis protein [K03406]
KI612_17320: methyl-accepting chemotaxis protein [K03406]
KI612_19460: Cache 3/Cache 2 fusion domain-containing protein [K03406]
KI612_00345: methyl-accepting chemotaxis protein [K03406]
KI612_02880: MCP four helix bundle domain-containing protein [K03406]
KI612_02885: HAMP domain-containing protein [K03406]
KI612_02905: hypothetical protein [K03406]
KI612_03305: methyl-accepting chemotaxis protein [K03406]
KI612_04270: methyl-accepting chemotaxis protein [K03406]
KI612_04290: MCP four helix bundle domain-containing protein [K03406]
KI612_04295: Tar ligand binding domain-containing protein [K03406]
KI612_06010: methyl-accepting chemotaxis protein [K03406]
KI612_07020: methyl-accepting chemotaxis protein [K03406]
KI612_07640: methyl-accepting chemotaxis protein [K03406]
KI612_10375: methyl-accepting chemotaxis protein [K03406]
KI612_10390: MCP four helix bundle domain-containing protein [K03406]
KI612_01980: MCP four helix bundle domain-containing protein [K03776]
KI612_09485: methyl-accepting chemotaxis protein [K03776]
KI612_02875: chemotaxis protein CheW [K03408]
KI612_04285: chemotaxis protein CheW [K03408]
KI612_10395: purine-binding chemotaxis protein CheW [K03408]
KI612_02890: chemotaxis protein CheA [K03407; EC 2.7.13.3]
KI612_04280: chemotaxis protein CheW [K03407; EC 2.7.13.3]
KI612_04340: chemotaxis protein CheA [K03407; EC 2.7.13.3]
KI612_10385: chemotaxis protein CheA [K03407; EC 2.7.13.3]
KI612_13035: response regulator [K03413]
KI612_17350: response regulator [K03413]
KI612_01995: response regulator [K03413]
KI612_02900: response regulator [K03413]
KI612_04275: response regulator [K03413]
cheY (KI612_04330): chemotaxis response regulator CheY [K03413]
KI612_10370: response regulator [K03413]
KI612_02860: chemotaxis response regulator protein-glutamate methylesterase [K03412; EC 3.1.1.61, 3.5.1.44]
KI612_04310: chemotaxis response regulator protein-glutamate methylesterase [K03412; EC 3.1.1.61, 3.5.1.44]
KI612_10415: chemotaxis response regulator protein-glutamate methylesterase [K03412; EC 3.1.1.61, 3.5.1.44]
KI612_04320: chemotaxis protein CheV [K03415]
KI612_04325: chemotaxis protein CheV [K03415]
KI612_18475: type IV pili methyl-accepting chemotaxis transducer N-terminal domain-containing protein [K02660]
KI612_18480: chemotaxis protein CheW [K02659]
KI612_18470: Hpt domain-containing protein [K06596]
KI612_18490: response regulator [K02657]
KI612_18485: response regulator [K02658]
KI612_02340: response regulator [K02658]
KI612_06575: PAS domain S-box protein [K11711; EC 2.7.13.3]
KI612_06570: response regulator transcription factor [K11712]
KI612_06585: TRAP transporter substrate-binding protein [K11688]
KI612_06590: TRAP transporter small permease [K11689]
KI612_06595: TRAP transporter large permease subunit [K11690]
KI612_07685: PhnD/SsuA/transferrin family substrate-binding protein [K13040; EC 2.7.13.3]
KI612_07690: response regulator transcription factor [K14987]
KI612_04520: PAS domain-containing protein [K10942; EC 2.7.13.3]
KI612_04525: sigma-54-dependent Fis family transcriptional regulator [K10943]
KI612_17735: sensor histidine kinase [K17060; EC 2.7.13.3]
KI612_17740: sigma-54-dependent Fis family transcriptional regulator [K17061]
KI612_04165: amino acid ABC transporter substrate-binding protein [K10001]
KI612_08430: asparaginase [K05597; EC 3.5.1.38]
KI612_07415: response regulator [K13815]
KI612_01180: Crp/Fnr family transcriptional regulator [K10914]
KI612_13160: HAMP domain-containing histidine kinase [K15011; EC 2.7.13.3]
KI612_15035: HAMP domain-containing histidine kinase [K15011; EC 2.7.13.3]
KI612_13165: response regulator [K15012]
KI612_15030: response regulator [K15012]
KI612_18715: response regulator [K15012]
petA (KI612_13065): ubiquinol-cytochrome c reductase iron-sulfur subunit [K00411; EC 7.1.1.8]
petA (KI612_16210): ubiquinol-cytochrome c reductase iron-sulfur subunit [K00411; EC 7.1.1.8]
KI612_16205: cytochrome bc complex cytochrome b subunit [K00412]
KI612_16200: cytochrome c1 [K00413]
KI612_15090: c-type cytochrome [K08738]
KI612_15365: cache domain-containing protein [K08738]
KI612_16545: c-type cytochrome [K08738]
KI612_01525: c-type cytochrome [K08738]
KI612_13570: c-type cytochrome [K08738]
ccoN (KI612_04215): cytochrome-c oxidase, cbb3-type subunit I [K00404; EC 7.1.1.9]
ccoN (KI612_09565): cytochrome-c oxidase, cbb3-type subunit I [K00404; EC 7.1.1.9]
ccoO (KI612_04220): cytochrome-c oxidase, cbb3-type subunit II [K00405]
KI612_04225: cbb3-type cytochrome c oxidase subunit 3 [K00407]
KI612_09560: cbb3-type cytochrome c oxidase subunit 3 [K00407]
ccoP (KI612_04230): cytochrome-c oxidase, cbb3-type subunit III [K00406]
KI612_13050: cytochrome ubiquinol oxidase subunit I [K00425; EC 7.1.1.7]
KI612_15050: cytochrome ubiquinol oxidase subunit I [K00425; EC 7.1.1.7]
cydB (KI612_13060): cytochrome d ubiquinol oxidase subunit II [K00426; EC 7.1.1.7]
cydB (KI612_15055): cytochrome d ubiquinol oxidase subunit II [K00426; EC 7.1.1.7]
cydX (KI612_13070): cytochrome bd-I oxidase subunit CydX [K00424; EC 7.1.1.7]
cydX (KI612_15060): cytochrome bd-I oxidase subunit CydX [K00424; EC 7.1.1.7]
KI612_13960: TolC family outer membrane protein [K12340]
KI612_14620: TolC family protein [K12340]
KI612_18610: TolC family outer membrane protein [K12340]
KI612_02310: TolC family protein [K12340]
KI612_10495: polysaccharide export protein [K01991]
KI612_09230: low molecular weight phosphotyrosine protein phosphatase [K25307; EC 3.1.3.48]
KI612_07615: sigma-70 family RNA polymerase sigma factor [K23514]
KI612_04850: FecR domain-containing protein [K07165]
KI612_07620: FecR domain-containing protein [K07165]
KI612_07865: FecR domain-containing protein [K07165]
KI612_01260: hypothetical protein [K20975; EC 2.7.13.3]
KI612_01760: SpoIIE family protein phosphatase [K20977]
KI612_11120: STAS domain-containing protein [K20978]
KI612_16555: anti-sigma factor antagonist [K20978]
KI612_04315: STAS domain-containing protein [K20978]
flgM (KI612_04385): flagellar biosynthesis anti-sigma factor FlgM [K02398]

Name of this pathway: Two-component system - Quatrionicoccus australiensis
KEGG pathway qau02020
Class: Environmental Information Processing > Signal transduction
